MapMan bin: Lipid metabolism > phytosterol biosynthesis > phytosterol C4-demethylation complex
Species: Actinidia chinensis
Database: MapMan bin assignment (PLAZA 5.0)
Identifier: 5.5.2
Parent bin: Lipid metabolism > phytosterol biosynthesis
Child terms with annotated genes: Lipid metabolism > phytosterol biosynthesis > phytosterol C4-demethylation complex > methylsterol monooxygenase component SMO1 (2); Lipid metabolism > phytosterol biosynthesis > phytosterol C4-demethylation complex > methylsterol monooxygenase component SMO2 (1); Lipid metabolism > phytosterol biosynthesis > phytosterol C4-demethylation complex > 3-beta hydroxysteroid dehydrogenase component CSD (2); Lipid metabolism > phytosterol biosynthesis > phytosterol C4-demethylation complex > sterone ketoreductase component SKR (3); Lipid metabolism > phytosterol biosynthesis > phytosterol C4-demethylation complex > scaffold protein component ERG28 (1)

Lipid metabolism > phytosterol biosynthesis > phytosterol C4-demethylation complex > methylsterol monooxygenase component SMO1 (2):
Actinidia14471, Actinidia31410

Lipid metabolism > phytosterol biosynthesis > phytosterol C4-demethylation complex > methylsterol monooxygenase component SMO2 (1):
Actinidia34430

Lipid metabolism > phytosterol biosynthesis > phytosterol C4-demethylation complex > 3-beta hydroxysteroid dehydrogenase component CSD (2):
Actinidia09349 Actinidia34580

Lipid metabolism > phytosterol biosynthesis > phytosterol C4-demethylation complex > sterone ketoreductase component SKR (3):
Actinidia22090, Actinidia22091, Actinidia30563

Lipid metabolism > phytosterol biosynthesis > phytosterol C4-demethylation complex > scaffold protein component ERG28 (1):
Actinidia10245
